# Riboflavin metabolism - Halotia branconii
KEGG pathway hbq00740
Organism: Halotia branconii (Prokaryotes > Bacteria > Cyanobacteriota > Halotia)
Genes are placed on KEGG's reference pathway by orthology. The organism may not use every step.
Class: Metabolism > Metabolism of cofactors and vitamins

Riboflavin biosynthesis, plants and bacteria, GTP => riboflavin/FMN/FAD (module M00125, partly present)
1. GTP => 2,5-Diamino-6-(5-phospho-D-ribosylamino)pyrimidin-4(3H)-one. GTP + 4 H2O <=> Formate + 2,5-Diamino-6-(5-phospho-D-ribosylamino)pyrimidin-4(3H)-one + 2 Orthophosphate (R00425, EC 3.5.4.25). Catalysed by 3,4-dihydroxy 2-butanone 4-phosphate synthase / GTP cyclohydrolase II: ribBA (QI031_24120).
2. 2,5-Diamino-6-(5-phospho-D-ribosylamino)pyrimidin-4(3H)-one => 5-Amino-6-(5'-phosphoribosylamino)uracil. 2,5-Diamino-6-(5-phospho-D-ribosylamino)pyrimidin-4(3H)-one + H2O <=> 5-Amino-6-(5'-phosphoribosylamino)uracil + Ammonia (R03459, EC 3.5.4.26). Catalysed by diaminohydroxyphosphoribosylaminopyrimidine deaminase / 5-amino-6-(5-phosphoribosylamino)uracil reductase: ribD (QI031_10325).
3. 5-Amino-6-(5'-phosphoribosylamino)uracil => 5-Amino-6-(5'-phospho-D-ribitylamino)uracil. 5-Amino-6-(5'-phospho-D-ribitylamino)uracil + NADP+ <=> 5-Amino-6-(5'-phosphoribosylamino)uracil + NADPH + H+ (R03458, EC 1.1.1.193). Catalysed by diaminohydroxyphosphoribosylaminopyrimidine deaminase / 5-amino-6-(5-phosphoribosylamino)uracil reductase: ribD.
4. 5-Amino-6-(5'-phospho-D-ribitylamino)uracil => 5-Amino-6-(1-D-ribitylamino)uracil. Reaction R07280. No gene is listed for this step.
5. New starting compound: D-Ribulose 5-phosphate => L-3,4-Dihydroxybutan-2-one 4-phosphate. D-Ribulose 5-phosphate <=> L-3,4-Dihydroxybutan-2-one 4-phosphate + Formate (R07281, EC 4.1.99.12). Catalysed by 3,4-dihydroxy 2-butanone 4-phosphate synthase / GTP cyclohydrolase II: ribBA.
6. 5-Amino-6-(1-D-ribitylamino)uracil + L-3,4-Dihydroxybutan-2-one 4-phosphate => 6,7-Dimethyl-8-(D-ribityl)lumazine. 5-Amino-6-(1-D-ribitylamino)uracil + L-3,4-Dihydroxybutan-2-one 4-phosphate <=> 6,7-Dimethyl-8-(D-ribityl)lumazine + 2 H2O + Orthophosphate (R04457, EC 2.5.1.78). Catalysed by 6,7-dimethyl-8-ribityllumazine synthase: ribH (QI031_00900).
7. 6,7-Dimethyl-8-(D-ribityl)lumazine => Riboflavin. 2 6,7-Dimethyl-8-(D-ribityl)lumazine <=> Riboflavin + 5-Amino-6-(1-D-ribitylamino)uracil (R00066, EC 2.5.1.9). Catalysed by riboflavin synthase: QI031_07315.
8. Riboflavin => FMN. ATP + Riboflavin <=> ADP + FMN (R00549, EC 2.7.1.26). Catalysed by riboflavin kinase / FMN adenylyltransferase: QI031_07435.
9. FMN => FAD. ATP + FMN <=> Diphosphate + FAD (R00161, EC 2.7.7.2). Catalysed by riboflavin kinase / FMN adenylyltransferase: QI031_07435.

Further reactions
  Dimethylallyl phosphate + Reduced FMN => Prenylated FMNH2. Dimethylallyl phosphate + Reduced FMN <=> Prenylated FMNH2 + Orthophosphate (R11225, EC 2.5.1.129). Catalysed by flavin prenyltransferase: QI031_20300.
  FMN => Reduced FMN. Reduced FMN + NADP+ <=> FMN + NADPH + H+ (R05706, EC 1.5.1.38). Catalysed by FMN reductase: ssuE (QI031_11995).
  Dimethylallyl diphosphate => Dimethylallyl phosphate. Dimethylallyl diphosphate + H2O <=> Dimethylallyl phosphate + Orthophosphate (R12896, EC 3.6.1.-). Catalysed by ADP-ribose diphosphatase: QI031_24165.
